Murein Biosynthesis in Buchnera aphidicola Diuraphis noxia
Subsystem of EMBL GEMs Buchnera aphidicola Diuraphis noxia, a genome-scale metabolic model of Buchnera aphidicola Diuraphis noxia. It holds 8 reactions and 3 genes.
The model file names no subsystems; reactions are grouped by the subsystem or pathway that their identifiers have in BiGG, VMH, KEGG or MetaCyc, so a group may be only a fragment of its pathway.

reaction | equation | compartment | EC | gene rule | PMID
MPTG: Murein polymerizing transglycosylase | 2 Undecaprenyl-diphospho-N-acetylmuramoyl-(N-acetylglucosamine)-L-ala-D-glu-meso-2,6-diaminopimeloyl-D-ala-D-ala [cytosol] => 2 H+ [cytosol] + 2 Undecaprenyl diphosphate [cytosol] + Two linked disacharide pentapeptide murein units (uncrosslinked, middle of chain) [periplasm] | several | - | WP_075433251.1 or (WP_075433251.1 and WP_075433363.1) | -
MCTP1App: Murein crosslinking transpeptidase 1A:(A2pm->D-ala) (periplasm) | Two linked disacharide pentapeptide murein units (uncrosslinked, middle of chain) => D-Alanine + Two disacharide linked murein units, pentapeptide crosslinked tetrapeptide (A2pm->D-ala) (middle of chain) | periplasm | - | WP_075433251.1 or WP_075433612.1 | -
MLDCP1App: Murein L,D-carboxypeptidase (murein5px4p) (periplasm) | H2O + Two disacharide linked murein units, pentapeptide crosslinked tetrapeptide (A2pm->D-ala) (middle of chain) => D-Alanyl-D-alanine + Two disacharide linked murein units, tripeptide crosslinked tetrapeptide (A2pm->D-ala) (middle of chain) | periplasm | 3.4.17.13 | - | -
MCTP1Bpp: Murein crosslinking transpeptidase 1B:(A2pm->A2pm) (periplasm) | Two linked disacharide pentapeptide murein units (uncrosslinked, middle of chain) => D-Alanyl-D-alanine + Two disacharide linked murein units, pentapeptide corsslinked tripeptide (A2pm->A2pm) (middle of chain) | periplasm | - | WP_075433251.1 | -
MLDCP3App: Murein L,D-carboxypeptidase (murein5px3p) (periplasm) | H2O + Two disacharide linked murein units, pentapeptide corsslinked tripeptide (A2pm->A2pm) (middle of chain) => D-Alanyl-D-alanine + Two disacharide linked murein units, tripeptide crosslinked tripeptide (A2pm->A2pm) (middle of chain) | periplasm | 3.4.17.13 | - | -
MPTG2: Murein polymerizing transglycosylase 2 (three linked units) | Undecaprenyl-diphospho-N-acetylmuramoyl-(N-acetylglucosamine)-L-ala-D-glu-meso-2,6-diaminopimeloyl-D-ala-D-ala [cytosol] + Two linked disacharide pentapeptide murein units (uncrosslinked, middle of chain) [periplasm] => H+ [cytosol] + Undecaprenyl diphosphate [cytosol] + Three linked disacharide pentapeptide murein units (uncrosslinked, middle of chain) [periplasm] | several | - | WP_075433251.1 or (WP_075433251.1 and WP_075433363.1) | -
MCTP2App: Murein crosslinking transpeptidase 1A:(A2pm->D-ala) (periplasm) | Three linked disacharide pentapeptide murein units (uncrosslinked, middle of chain) => 2 D-Alanine + Three disacharide linked murein units (pentapeptide crosslinked tetrapeptide (A2pm->D-ala) tetrapeptide corsslinked tetrapeptide (A2pm->D-ala)) (middle of chain) | periplasm | - | WP_075433251.1 or WP_075433612.1 | -
MDDCP2pp: Murein D,D-carboxypeptidase (murein5px4px4p) (periplasm) | H2O + Three disacharide linked murein units (pentapeptide crosslinked tetrapeptide (A2pm->D-ala) tetrapeptide corsslinked tetrapeptide (A2pm->D-ala)) (middle of chain) => D-Alanine + Three disacharide linked murein units (tetrapeptide crosslinked tetrapeptide (A2pm->D-ala) & tetrapeptide corsslinked tetrapeptide (A2pm->D-ala)) (middle of chain) | periplasm | 3.4.16.4 | - | -